Organism: Mycolicibacterium hippocampi. Proteins placed by automatic annotation (unreviewed entries).

Sub-pathway: S-adenosyl-L-methionine from L-methionine
Step 1 of 1: methionine adenosyltransferase (EC 2.5.1.6). Genes: metK (MHIP_34250, A0A7I9ZPF8), metK (HLY00_1000, A0A850PPU4)
  L-methionine + ATP + H2O = S-adenosyl-L-methionine + phosphate + diphosphate [RHEA:21080]

Pathway: S-adenosyl-L-methionine biosynthesis (amino-acid biosynthesis) in Mycolicibacterium hippocampi.
